A KEGG organism pathway
Organism: Aristolochia californica (Eukaryotes > Plants > other Core angiosperms > Birthwort family)
Projected from a reference pathway through KEGG orthologs, so not all of it need apply to this organism.
Only part of this genome's gene assignments is listed here.

## Reactions
  Plastoquinol + Oxidized plastocyanin => Plastoquinone + Reduced plastocyanin. Plastoquinol + 2 Oxidized plastocyanin + 2 H+ <=> Plastoquinone + 2 Reduced plastocyanin + 4 H+ (R03817, EC 7.1.1.6). Catalysed by cytochrome b6-f complex iron-sulfur subunit: 137965101.

## Other genes on the map
  137934730: ATP synthase delta chain, chloroplastic [K02113]
  137965838: F-type H+-transporting ATPase subunit gamma [K02115]
  137956498: ferredoxin, root R-B2-like [K02639]
  137953884: photosystem I subunit III [K02694]
  137951601: photosystem I subunit X [K02698]
  137962462: photosystem I subunit XI [K02699]
  137955986: photosystem I subunit PsaN [K02701]
  137958985: photosystem II 22kDa protein [K03542]
  137963753: photosystem II 13kDa protein [K08903]
  137952938: cytochrome c6 [K08906]

Name of this pathway: Photosynthesis - Aristolochia californica
KEGG pathway acak00195
Class: Metabolism > Energy metabolism

Photosynthesis in green plants and specialized bacteria is the process of utilizing light energy to synthesize organic compounds from carbon dioxide and water. It consists of the light dependent part (light reaction) and the light independent part (dark reaction, carbon fixation). The light reaction takes place in thylakoid, a membrane-bound compartment inside chloroplasts and cyanobacteria. The light energy is used by photosystems I and II to generate proton motive force and reducing power (NADPH or NADH). The proton motive force is used by ATP synthase to generate ATP, essentially in the same way as the mitochondrial respiratory chain. The supplies of ATP and NAD(P)H are then used to fix carbon dioxide.
